Organism: Phyllostachys edulis
Source: MapMan bin assignment (PLAZA 5.0)

Calcium-dependent activator (3):
PH02Gene21448, PH02Gene42353, PH02Gene46011

Protein kinase (3):
PH02Gene13937, PH02Gene23173, PH02Gene49204

Calcium-dependent regulatory protein (2):
PH02Gene35935, PH02Gene50536

MapMan bin: External stimuli response > salinity > SOS (Salt Overly Sensitive) signalling pathway > SOS3-SOS2 signalling
Identifier: 26.6.1.1
Parent bin: External stimuli response > salinity > SOS (Salt Overly Sensitive) signalling pathway
Child terms with annotated genes: External stimuli response > salinity > SOS (Salt Overly Sensitive) signalling pathway > SOS3-SOS2 signalling > calcium-dependent SOS2 activator (SOS3) (3); External stimuli response > salinity > SOS (Salt Overly Sensitive) signalling pathway > SOS3-SOS2 signalling > protein kinase (SOS2) (3); External stimuli response > salinity > SOS (Salt Overly Sensitive) signalling pathway > SOS3-SOS2 signalling > calcium-dependent regulatory protein (SCaBP8/CBL10) (2)
